Archaeal ribosomal proteins in Ndongobacter massiliensis Marseille-P3170T

Genome GCF_900120375.1 (Tissierellia); 1 of 33 orthologous groups present.

- RPL14A, Ribosomal protein L14E/L6E/L27E (COG2163): BQ7385_RS06330 (WP_072514749.1, 96 aa)
Not found in this genome: Rpl7Ae (COG1358), RPP1A (COG2058), RPL13 (COG4352), RPL15A (COG1632), RPL18A (COG1727), RPL19A (COG2147), RPL20A (COG2157), RPL21A (COG2139), RPL24A (COG2075), RPL30E (COG1911), RPL31A (COG2097), Rpl32e (COG1717), RPL34A (COG2174), Rpl35A (COG2451), RPL43A (COG1997), RPL37A (COG2126), RPL39 (COG2167), RPL40A (COG1552), RPL42A (COG1631), RPS3A (COG1890), RPS4A (COG1471), RPS6A (COG2125), RPS8A (COG2007), RPS17A (COG1383), RPS19A (COG2238), RPS24A (COG2004), RPS25 (COG4901), RPS26B (COG4830), RPS27ae (COG1998), RPS27A (COG2051), RPS28A (COG2053), RPS30 (COG4919)
